# Protein biosynthesis > aminoacyl-tRNA synthetase activities > phenylalanine-tRNA ligase heterodimer > subunit alpha

Organism: Chlamydomonas reinhardtii
Source: MapMan bin assignment (PLAZA 5.0)

Genes assigned to this bin (1):
- CHLRE_09g389430v5 (phenylalanyl-tRNA synthetase alpha chain)

Identifier: 17.2.16.1
Parent bin: Protein biosynthesis > aminoacyl-tRNA synthetase activities > phenylalanine-tRNA ligase heterodimer
